A KEGG organism pathway
Organism: Microbacterium paraoxydans (Prokaryotes > Bacteria > Actinomycetota > Microbacterium)
Genes are placed on KEGG's reference pathway by orthology. The organism may not use every step.

## Reaction sequence 1
1) Pantothenate => D-4'-Phosphopantothenate. ATP + Pantothenate <=> ADP + D-4'-Phosphopantothenate (R03018, EC 2.7.1.33). Catalysed by type I pantothenate kinase: IZR02_03810.
2) D-4'-Phosphopantothenate => (R)-4'-Phosphopantothenoyl-L-cysteine. CTP + D-4'-Phosphopantothenate + L-Cysteine <=> CMP + Diphosphate + (R)-4'-Phosphopantothenoyl-L-cysteine (R04231, EC 6.3.2.5). Catalysed by phosphopantothenoylcysteine decarboxylase / phosphopantothenate---cysteine ligase: coaBC (IZR02_15450).
3) (R)-4'-Phosphopantothenoyl-L-cysteine => Pantetheine 4'-phosphate. (R)-4'-Phosphopantothenoyl-L-cysteine <=> Pantetheine 4'-phosphate + CO2 (R03269, EC 4.1.1.36). Catalysed by phosphopantothenoylcysteine decarboxylase / phosphopantothenate---cysteine ligase: coaBC.
4) Pantetheine 4'-phosphate <=> Dephospho-CoA. ATP + Pantetheine 4'-phosphate <=> Diphosphate + Dephospho-CoA (R03035, EC 2.7.7.3). Catalysed by pantetheine-phosphate adenylyltransferase: coaD (IZR02_07415).
5) Dephospho-CoA => CoA. ATP + Dephospho-CoA <=> ADP + CoA (R00130, EC 2.7.1.24). Catalysed by dephospho-CoA kinase: IZR02_10060.

## Further reactions
* L-Valine <=> 3-Methyl-2-oxobutanoic acid. L-Valine + 2-Oxoglutarate <=> 3-Methyl-2-oxobutanoic acid + L-Glutamate (R01214, EC 2.6.1.42). Catalysed by branched-chain amino acid aminotransferase: IZR02_07250.
* 3-Aminopropanal => beta-Alanine. 3-Aminopropanal + NAD+ + H2O <=> beta-Alanine + NADH + H+ (R00904, EC 1.2.1.3). Catalysed by aldehyde dehydrogenase (NAD+): IZR02_09915.
* CoA + Apo-[acyl-carrier protein] => Acyl-carrier protein + Adenosine 3',5'-bisphosphate. CoA + Apo-[acyl-carrier protein] <=> Adenosine 3',5'-bisphosphate + Acyl-carrier protein (R01625, EC 2.7.8.7). Catalysed by holo-[acyl-carrier protein] synthase: IZR02_03820.
* Pyruvate => (S)-2-Acetolactate. (S)-2-Acetolactate + CO2 <=> 2 Pyruvate (R00226, EC 2.2.1.6). Catalysed by acetolactate synthase I/II/III large subunit: IZR02_07150, IZR02_15720; acetolactate synthase I/III small subunit: ilvN (IZR02_07155).
* (S)-2-Acetolactate => (R)-2,3-Dihydroxy-3-methylbutanoate. (R)-2,3-Dihydroxy-3-methylbutanoate + NADP+ <=> (S)-2-Acetolactate + NADPH + H+ (R04439, EC 1.1.1.86). Catalysed by ketol-acid reductoisomerase: ilvC (IZR02_07160).
* (R)-2,3-Dihydroxy-3-methylbutanoate => 3-Methyl-2-oxobutanoic acid. (R)-2,3-Dihydroxy-3-methylbutanoate <=> 3-Methyl-2-oxobutanoic acid + H2O (R04441, EC 4.2.1.9). Catalysed by dihydroxy-acid dehydratase: ilvD (IZR02_07145).
* Pantetheine => Pantetheine 4'-phosphate. ATP + Pantetheine <=> ADP + Pantetheine 4'-phosphate (R02971, EC 2.7.1.33). Catalysed by type I pantothenate kinase: IZR02_03810.
* N-((R)-Pantothenoyl)-L-cysteine => (R)-4'-Phosphopantothenoyl-L-cysteine. ATP + N-((R)-Pantothenoyl)-L-cysteine <=> ADP + (R)-4'-Phosphopantothenoyl-L-cysteine (R04391, EC 2.7.1.33). Catalysed by type I pantothenate kinase: IZR02_03810.

Name of this pathway: Pantothenate and CoA biosynthesis - Microbacterium paraoxydans
KEGG pathway mpao00770
Class: Metabolism > Metabolism of cofactors and vitamins

## Modules complete in this genome
* Valine/isoleucine biosynthesis, pyruvate => valine / 2-oxobutanoate => isoleucine (M00019)
* Coenzyme A biosynthesis, pantothenate => CoA (M00120)
